Biosynthesis of various other secondary metabolites - Actinacidiphila bryophytorum
KEGG pathway abry00997
Organism: Actinacidiphila bryophytorum (Prokaryotes > Bacteria > Actinomycetota > Actinacidiphila)
Genes are placed on KEGG's reference pathway by orthology. The organism may not use every step.
Class: Metabolism > Biosynthesis of other secondary metabolites

## Grixazone biosynthesis, aspartate 4-semialdehyde => grixazone B (module M00905, partly present)
(1) L-Aspartate 4-semialdehyde => 2-Amino-4,5-dihydroxy-6-oxo-7-(phosphooxy)heptanoate. 2-Amino-4,5-dihydroxy-6-oxo-7-(phosphooxy)heptanoate <=> Glycerone phosphate + L-Aspartate 4-semialdehyde (R10673, EC 4.1.2.56). Catalysed by 2-amino-4,5-dihydroxy-6-oxo-7-(phosphooxy)heptanoate synthase: NYE86_23070.
(2) 2-Amino-4,5-dihydroxy-6-oxo-7-(phosphooxy)heptanoate => 3-Amino-4-hydroxybenzoate. 2-Amino-4,5-dihydroxy-6-oxo-7-(phosphooxy)heptanoate <=> 3-Amino-4-hydroxybenzoate + Orthophosphate + 2 H2O (R10469, EC 4.1.99.20). Catalysed by 3-amino-4-hydroxybenzoic acid synthase: NYE86_23065.
(3) 3-Amino-4-hydroxybenzoate => Grixazone B. Reaction R10720. No gene is listed for this step.

## Further reactions
  Dimethylallyl diphosphate + Isopentenyl diphosphate <=> Diphosphate + Geranyl diphosphate (R01658, EC 2.5.1.1). Catalysed by geranylgeranyl diphosphate synthase, type I: NYE86_21815, NYE86_23670.
  Geranyl diphosphate + Isopentenyl diphosphate <=> Diphosphate + trans,trans-Farnesyl diphosphate (R02003, EC 2.5.1.10). Catalysed by geranylgeranyl diphosphate synthase, type I: NYE86_21815, NYE86_23670.
  trans,trans-Farnesyl diphosphate + Isopentenyl diphosphate <=> Diphosphate + Geranylgeranyl diphosphate (R02061, EC 2.5.1.29). Catalysed by geranylgeranyl diphosphate synthase, type I: NYE86_21815, NYE86_23670.
